Methionine biosynthesis in Chitinibacter bivalviorum 2T18

Genome GCF_013403565.1 (Betaproteobacteria); 8 of 10 orthologous groups present.

- ThrA, Homoserine dehydrogenase (COG0460; EC 1.1.1.3): HQ393_RS01285 (WP_179357068.1, 437 aa)
  (1) L-homoserine + NAD(+) = L-aspartate 4-semialdehyde + NADH + H(+). (2) L-homoserine + NADP(+) = L-aspartate 4-semialdehyde + NADPH + H(+)
- MetC, Cystathionine gamma-synthase (COG0626; EC 2.5.1.48): HQ393_RS05265 (WP_179357791.1, 390 aa)
  O-succinyl-L-homoserine + L-cysteine = L,L-cystathionine + succinate + H(+)
- MET2, Homoserine O-acetyltransferase (COG2021; EC 2.3.1.31): HQ393_RS15075 (WP_179356097.1, 376 aa)
  L-homoserine + acetyl-CoA = O-acetyl-L-homoserine + CoA
- MET17, O-acetylhomoserine sulfhydrylase (COG2873; EC 2.5.1.49): HQ393_RS12765 (WP_179355541.1, 423 aa)
  O-acetyl-L-homoserine + methanethiol = L-methionine + acetate + H(+)
- MetE, Methionine synthase II (cobalamin-independent) (COG0620; EC 2.1.1.14): HQ393_RS03400 (WP_179357461.1, 793 aa)
  5-methyltetrahydropteroyltri-L-glutamate + L-homocysteine = tetrahydropteroyltri-L-glutamate + L-methionine
- MetH1, Methionine synthase I (cobalamin-dependent), methyltransferase domain (COG0646; EC 2.1.1.13): HQ393_RS12620 (WP_179355516.1, 1239 aa)
  (6S)-5-methyl-5,6,7,8-tetrahydrofolate + L-homocysteine = (6S)-5,6,7,8-tetrahydrofolate + L-methionine
- MetH2, Methionine synthase I, cobalamin-binding domain (COG1410; EC 2.1.1.13): HQ393_RS12620 (WP_179355516.1, 1239 aa)
  (6S)-5-methyl-5,6,7,8-tetrahydrofolate + L-homocysteine = (6S)-5,6,7,8-tetrahydrofolate + L-methionine
- MetK, S-adenosylmethionine synthetase (COG0192; EC 2.5.1.6): HQ393_RS14850 (WP_179356038.1, 389 aa)
  L-methionine + ATP + H2O = S-adenosyl-L-methionine + phosphate + diphosphate
Not found in this genome: MetA (COG1897), MetK2 (COG1812)
